A KEGG organism pathway
Organism: Corynebacterium genitalium (Prokaryotes > Bacteria > Actinomycetota > Corynebacterium)
Projected from a reference pathway through KEGG orthologs, so not all of it need apply to this organism.

## Reaction sequence 1
1. Pyruvate + Thiamin diphosphate => 2-(alpha-Hydroxyethyl)thiamine diphosphate. Pyruvate + Thiamin diphosphate <=> 2-(alpha-Hydroxyethyl)thiamine diphosphate + CO2 (R00014, EC 1.2.4.1). Catalysed by pyruvate dehydrogenase E1 component: aceE (KBP53_08220).
2. 2-(alpha-Hydroxyethyl)thiamine diphosphate + Enzyme N6-(lipoyl)lysine <=> [Dihydrolipoyllysine-residue acetyltransferase] S-acetyldihydrolipoyllysine + Thiamin diphosphate (R03270, EC 1.2.4.1). Catalysed by pyruvate dehydrogenase E1 component: aceE.
3. [Dihydrolipoyllysine-residue acetyltransferase] S-acetyldihydrolipoyllysine <=> Acetyl-CoA + Enzyme N6-(dihydrolipoyl)lysine. Acetyl-CoA + Enzyme N6-(dihydrolipoyl)lysine <=> CoA + [Dihydrolipoyllysine-residue acetyltransferase] S-acetyldihydrolipoyllysine (R02569, EC 2.3.1.12). Catalysed by pyruvate dehydrogenase E2 component (dihydrolipoyllysine-residue acetyltransferase): sucB (KBP53_08020).
Alternative to steps 1-3: Pyruvate => Acetyl-CoA. Pyruvate + CoA + NAD+ <=> Acetyl-CoA + CO2 + NADH + H+ (R00209, EC 1.2.1.104). Catalysed by pyruvate dehydrogenase E1 component: aceE; dihydrolipoyl dehydrogenase: lpdA (KBP53_01125); pyruvate dehydrogenase E2 component (dihydrolipoyllysine-residue acetyltransferase): sucB.
4. Enzyme N6-(dihydrolipoyl)lysine <=> Enzyme N6-(lipoyl)lysine. Enzyme N6-(dihydrolipoyl)lysine + NAD+ <=> Enzyme N6-(lipoyl)lysine + NADH + H+ (R07618, EC 1.8.1.4). Catalysed by dihydrolipoyl dehydrogenase: lpdA.

## Reaction sequence 2
1. Acetyl-CoA <=> Acetyl phosphate. Acetyl-CoA + Orthophosphate <=> CoA + Acetyl phosphate (R00230, EC 2.3.1.8). Catalysed by phosphate acetyltransferase: pta (KBP53_10085).
2. Acetyl phosphate <=> Acetate. ATP + Acetate <=> ADP + Acetyl phosphate (R00315, EC 2.7.2.1). Catalysed by acetate kinase: KBP53_10080.

## Further reactions
Oxaloacetate <=> (S)-Malate. (S)-Malate + NAD+ <=> Oxaloacetate + NADH + H+ (R00342, EC 1.1.1.37). Catalysed by malate dehydrogenase: KBP53_08795.
Phosphoenolpyruvate => Pyruvate. ATP + Pyruvate <=> ADP + Phosphoenolpyruvate (R00200, EC 2.7.1.40). Catalysed by pyruvate kinase: pyk (KBP53_07530).
Acetyl phosphate => Acetate. Acetyl phosphate + H2O <=> Acetate + Orthophosphate (R00317, EC 3.6.1.7). Catalysed by acylphosphatase: KBP53_07415.
Acetyl-CoA => Acetoacetyl-CoA. 2 Acetyl-CoA <=> CoA + Acetoacetyl-CoA (R00238, EC 2.3.1.9). Catalysed by acetyl-CoA C-acetyltransferase: KBP53_08060, KBP53_08775.
Acetyl-CoA => (S)-Malate. (S)-Malate + CoA <=> Acetyl-CoA + H2O + Glyoxylate (R00472, EC 2.3.3.9). Catalysed by malate synthase: KBP53_10975.
Pyruvate => Oxaloacetate. ATP + Pyruvate + HCO3- <=> ADP + Orthophosphate + Oxaloacetate (R00344, EC 6.4.1.1). Catalysed by pyruvate carboxylase: KBP53_02350.
Pyruvate => Acetate. Pyruvate + Ubiquinone + H2O <=> Acetate + Ubiquinol + CO2 (R03145, EC 1.2.5.1). Catalysed by pyruvate dehydrogenase (quinone): KBP53_10235.
Acetate <=> Acetyl-CoA. Succinyl-CoA + Acetate <=> Acetyl-CoA + Succinate (R10343, EC 2.8.3.18). Catalysed by succinyl-CoA:acetate CoA-transferase: KBP53_09510.
Acetyl-CoA => Malonyl-CoA. ATP + Acetyl-CoA + HCO3- <=> ADP + Orthophosphate + Malonyl-CoA (R00742, EC 6.4.1.2). Catalysed by acetyl-CoA/propionyl-CoA/long-chain acyl-CoA carboxylase, biotin carboxylase, biotin carboxyl carrier protein: KBP53_02450, KBP53_03760.
Acetyl-CoA => alpha-Isopropylmalate. alpha-Isopropylmalate + CoA <=> Acetyl-CoA + 3-Methyl-2-oxobutanoic acid + H2O (R01213, EC 2.3.3.13). Catalysed by 2-isopropylmalate synthase: leuA (KBP53_00760).
(R)-Lactate => Pyruvate. (R)-Lactate + Acceptor <=> Pyruvate + Reduced acceptor (R00297, EC 1.1.99.6). Catalysed by D-lactate dehydrogenase: KBP53_03290.
Phosphoenolpyruvate => Pyruvate. Nucleoside triphosphate + Pyruvate <=> NDP + Phosphoenolpyruvate (R02320, EC 2.7.1.40). Catalysed by pyruvate kinase: pyk.
Oxaloacetate <=> Phosphoenolpyruvate. GTP + Oxaloacetate <=> GDP + Phosphoenolpyruvate + CO2 (R00431, EC 4.1.1.32). Catalysed by phosphoenolpyruvate carboxykinase (GTP): KBP53_10490.
Oxaloacetate <=> Phosphoenolpyruvate. ITP + Oxaloacetate <=> IDP + Phosphoenolpyruvate + CO2 (R00726, EC 4.1.1.32). Catalysed by phosphoenolpyruvate carboxykinase (GTP): KBP53_10490.
(S)-Malate <=> Fumarate. (S)-Malate <=> Fumarate + H2O (R01082, EC 4.2.1.2). Catalysed by fumarate hydratase, class II: KBP53_04100.
(S)-Malate <=> Oxaloacetate. (S)-Malate + FAD <=> Oxaloacetate + FADH2 (R01257, EC 1.1.5.4). Catalysed by malate dehydrogenase (quinone): mqo (KBP53_07225).
(S)-Lactate <=> Pyruvate. (S)-Lactate + NAD+ <=> Pyruvate + NADH + H+ (R00703, EC 1.1.1.27). Catalysed by L-lactate dehydrogenase: KBP53_01800.
(R)-S-Lactoylglutathione => (R)-Lactate. (R)-S-Lactoylglutathione + H2O <=> Glutathione + (R)-Lactate (R01736, EC 3.1.2.6). Catalysed by hydroxyacylglutathione hydrolase: KBP53_06605.

The pathway described above: Pyruvate metabolism - Corynebacterium genitalium
KEGG pathway cgp00620
Class: Metabolism > Carbohydrate metabolism

## Modules complete in this genome
Phosphate acetyltransferase-acetate kinase pathway, acetyl-CoA => acetate (M00579)
Pyruvate oxidation, pyruvate => acetyl-CoA (M00307)
